Lanosterol biosynthesis in Rhinoptilus africanus

Class: Terpene metabolism. Proteins placed by automatic annotation (unreviewed entries).

Sub-pathway: lanosterol from farnesyl diphosphate
Step 1 of 3: squalene synthase (EC 2.5.1.21). Genes: Fdft1 (RHIAFR_R01338, A0A7L1IAX6)
  2 (2E,6E)-farnesyl diphosphate + NADPH + H(+) = squalene + 2 diphosphate + NADP(+) [RHEA:32295]
  2 (2E,6E)-farnesyl diphosphate + NADH + H(+) = squalene + 2 diphosphate + NAD(+) [RHEA:32299]
  2 (2E,6E)-farnesyl diphosphate = presqualene diphosphate + diphosphate [RHEA:22672]
  presqualene diphosphate + NADPH + H(+) = squalene + diphosphate + NADP(+) [RHEA:22232]
  presqualene diphosphate + NADH + H(+) = squalene + diphosphate + NAD(+) [RHEA:22228]
Step 2 of 3: squalene monooxygenase (EC 1.14.14.17). Genes: Sqle (RHIAFR_R01239, A0A7L1IBL3)
  squalene + reduced [NADPH--hemoprotein reductase] + O2 = (S)-2,3-epoxysqualene + oxidized [NADPH--hemoprotein reductase] + H2O + H(+) [RHEA:25282]
